Organism: Phyllostachys edulis
Source: MosobambooCyc enzyme list, placed on PMN pathways by enzyme name (computationally predicted pathway/genome database)

Reaction steps:
1. IMP + H2O + NAD+ <=> XMP + NADH + H+ (EC 1.1.1.205)
   enzyme: inosine 5'-monophosphate dehydrogenase, encoded by PH02Gene23395, PH02Gene05900, PH02Gene10948, PH02Gene50314, PH02Gene08311, PH02Gene13464, PH02Gene49651, PH02Gene44003, PH02Gene25654, PH02Gene30556, PH02Gene51319
2. XMP + H2O + L-glutamine + ATP => 2 H+ + L-glutamate + GMP + diphosphate + AMP (EC 6.3.5.2)
   enzyme: xanthosine-5'-phosphate:L-glutamine amido-ligase (AMP-forming), encoded by PH02Gene42488
3. ATP + GMP <=> ADP + GDP (EC 2.7.4.8)
   enzyme: guanylate kinase, encoded by PH02Gene18108, PH02Gene43484, PH02Gene47879
4. ATP + GDP => ADP + GTP (EC 2.7.4.6)
   no enzyme is linked to this step in the database

Genes (15): PH02Gene23395, PH02Gene05900, PH02Gene10948, PH02Gene50314, PH02Gene08311, PH02Gene13464, PH02Gene49651, PH02Gene44003, PH02Gene25654, PH02Gene30556, PH02Gene51319, PH02Gene42488, PH02Gene18108, PH02Gene43484, PH02Gene47879

This is the pathway guanosine ribonucleotides de novo biosynthesis

Identifier: PWY-7221
Pathway class: Purine Riboucleotide De Novo Biosynthesis
Part of: superpathway of purine nucleotides de novo biosynthesis I; superpathway of guanosine nucleotides de novo biosynthesis I
Linked pathways: IMP -> Inosine-5'-phosphate Biosynthesis; GDP -> guanosine deoxyribonucleotides de novo biosynthesis I; GTP -> guanosine deoxyribonucleotides de novo biosynthesis II
Evidence in the reference record: experimental

Summary (from the reference record of this pathway):
The first purine nucleotide that is synthesized de novo is IMP. IMP is converted to XMP by the enzyme inosine 5'-monophosphate dehydrogenase, and the latter is converted to the first guanosine nucleotide, GMP, by the action of GMP synthetase, an enzyme that can use either glutamine or ammonia as substrate. GMP is phosphorylated to GDP and subsequently to GTP by the enzymes guanylate kinase and nucleoside diphosphate kinase, respectively. In bacterial systems genetic studies indicate that the majority of de novo purine biosynthetic genes are unlinked but may act as a single unit of regulation controlled by the `purR' repressor protein [PMID 2404765].
